Pathway: Thiamine metabolism - Nocardia otitidiscaviarum
KEGG pathway nod00730
Organism: Nocardia otitidiscaviarum (Prokaryotes > Bacteria > Actinomycetota > Nocardia)
Genes are placed on KEGG's reference pathway by orthology. The organism may not use every step.
Class: Metabolism > Metabolism of cofactors and vitamins

[Thiamine biosynthesis, prokaryotes, AIR (+ DXP/glycine) => TMP/TPP (module M00895, partly present)]
(1) Sulfur-carrier protein => Adenylyl-[sulfur-carrier protein]. Reaction R07459. No gene is listed for this step.
(2) Adenylyl-[sulfur-carrier protein] => Thiocarboxy-[sulfur-carrier protein]. Reaction R07461. No gene is listed for this step.
(3) New starting compound: Glycine => Iminoglycine. Glycine + Oxygen <=> Iminoglycine + Hydrogen peroxide (R07463, EC 1.4.3.19). Catalysed by glycine oxidase: FOH10_33465.
(4) 1-Deoxy-D-xylulose 5-phosphate + Iminoglycine + Thiocarboxy-[sulfur-carrier protein] => 2-[(2R,5Z)-2-Carboxy-4-methylthiazol-5(2H)-ylidene]ethyl phosphate. 1-Deoxy-D-xylulose 5-phosphate + Iminoglycine + Thiocarboxy-[sulfur-carrier protein] <=> 2-[(2R,5Z)-2-Carboxy-4-methylthiazol-5(2H)-ylidene]ethyl phosphate + Sulfur-carrier protein + 2 H2O (R10247, EC 2.8.1.10). Catalysed by thiazole synthase: FOH10_33475.
(5) 2-[(2R,5Z)-2-Carboxy-4-methylthiazol-5(2H)-ylidene]ethyl phosphate => 2-(2-Carboxy-4-methylthiazol-5-yl)ethyl phosphate. Reaction R09977. No gene is listed for this step.
(6) New starting compound: Aminoimidazole ribotide => 4-Amino-2-methyl-5-(phosphooxymethyl)pyrimidine. Aminoimidazole ribotide + S-Adenosyl-L-methionine <=> 4-Amino-2-methyl-5-(phosphooxymethyl)pyrimidine + 5'-Deoxyadenosine + L-Methionine + Formate + CO (R03472, EC 4.1.99.17). Catalysed by phosphomethylpyrimidine synthase: thiC (FOH10_33565), FOH10_12035.
(7) 4-Amino-2-methyl-5-(phosphooxymethyl)pyrimidine => 4-Amino-5-hydroxymethyl-2-methylpyrimidine diphosphate. ATP + 4-Amino-2-methyl-5-(phosphooxymethyl)pyrimidine <=> ADP + 4-Amino-5-hydroxymethyl-2-methylpyrimidine diphosphate (R04509, EC 2.7.4.7). Catalysed by hydroxymethylpyrimidine/phosphomethylpyrimidine kinase: thiD (FOH10_33540).
(8) 4-Amino-5-hydroxymethyl-2-methylpyrimidine diphosphate + 2-(2-Carboxy-4-methylthiazol-5-yl)ethyl phosphate => Thiamin monophosphate. 4-Amino-5-hydroxymethyl-2-methylpyrimidine diphosphate + 2-(2-Carboxy-4-methylthiazol-5-yl)ethyl phosphate <=> Thiamin monophosphate + Diphosphate + CO2 (R10712, EC 2.5.1.3). Catalysed by thiamine-phosphate pyrophosphorylase: FOH10_33460.
(9) Thiamin monophosphate => Thiamin diphosphate. ATP + Thiamin monophosphate <=> ADP + Thiamin diphosphate (R00617, EC 2.7.4.16). Catalysed by thiamine-monophosphate kinase: FOH10_21680.

[Thiamine salvage pathway, HMP/HET => TMP (module M00899, partly present)]
(1) 5-(2-Hydroxyethyl)-4-methylthiazole => 4-Methyl-5-(2-phosphooxyethyl)thiazole. Reaction R04448. No gene is listed for this step.
(2) New starting compound: 4-Amino-5-hydroxymethyl-2-methylpyrimidine => 4-Amino-2-methyl-5-(phosphooxymethyl)pyrimidine. ATP + 4-Amino-5-hydroxymethyl-2-methylpyrimidine <=> ADP + 4-Amino-2-methyl-5-(phosphooxymethyl)pyrimidine (R03471, EC 2.7.1.49). Catalysed by hydroxymethylpyrimidine/phosphomethylpyrimidine kinase: thiD.
(3) 4-Amino-2-methyl-5-(phosphooxymethyl)pyrimidine => 4-Amino-5-hydroxymethyl-2-methylpyrimidine diphosphate. Reaction R04509 (thiD), as in step 7 of module M00895.
(4) 4-Amino-5-hydroxymethyl-2-methylpyrimidine diphosphate + 4-Methyl-5-(2-phosphooxyethyl)thiazole => Thiamin monophosphate. 4-Amino-5-hydroxymethyl-2-methylpyrimidine diphosphate + 4-Methyl-5-(2-phosphooxyethyl)thiazole <=> Diphosphate + Thiamin monophosphate (R03223, EC 2.5.1.3). Catalysed by thiamine-phosphate pyrophosphorylase: FOH10_33460.

[Further reactions]
- Thiamin monophosphate => Thiamine. Thiamin monophosphate + H2O <=> Thiamine + Orthophosphate (R02135, EC 3.1.3.100). Catalysed by ribosome biogenesis GTPase / thiamine phosphate phosphatase: rsgA (FOH10_03770), rsgA (FOH10_30560).
- Thiamin diphosphate => Thiamin monophosphate. Thiamin diphosphate + H2O <=> Thiamin monophosphate + Orthophosphate (R00615, EC 3.6.1.-). Catalysed by ribosome biogenesis GTPase / thiamine phosphate phosphatase: rsgA.
- Thiamin diphosphate => Thiamin triphosphate. Thiamin diphosphate + ADP <=> Thiamin triphosphate + AMP (R11319, EC 2.7.4.3). Catalysed by adenylate kinase: FOH10_26830.
- D-Glyceraldehyde 3-phosphate + Pyruvate => 1-Deoxy-D-xylulose 5-phosphate. Pyruvate + D-Glyceraldehyde 3-phosphate <=> 1-Deoxy-D-xylulose 5-phosphate + CO2 (R05636, EC 2.2.1.7). Catalysed by 1-deoxy-D-xylulose-5-phosphate synthase: dxs (FOH10_18585).
- [Enzyme]-cysteine + L-Cysteine => [Enzyme]-S-sulfanylcysteine. [Enzyme]-cysteine + L-Cysteine <=> [Enzyme]-S-sulfanylcysteine + L-Alanine (R07460, EC 2.8.1.7). Catalysed by cysteine desulfurase: FOH10_22045.
